Organism: Homo sapiens
Evidence: text mining, prediction, high-throughput screens or automatic expansion of pathway diagrams; not curated as such by hand

Text-mined or predicted regulation:
- Transcription factors without a cited paper, each regulates transcription of [this gene product]: CEBPA, CTCF, STAT1, TFAP2C [PAZAR, DoRothEA confidence D]; E2F1 [ARACNe-GTEx, PAZAR, DoRothEA confidence D]; E2F4 [ENCODE-proximal, RegNetwork, TRED, DoRothEA confidence D]; ETS1 [JASPAR, PAZAR, DoRothEA confidence C]
- Phosphorylation at Ser1186 by CDK1 [REACH, Sparser; PMID 30576375]

Target: KIF4A
Identifier: O95239
Protein name: Chromosome-associated kinesin KIF4A